Atrazine degradation in Zea mays
Subsystem of Path2Models BMID000000140835, a genome-scale metabolic model of Zea mays. It holds 1 reaction and 1 gene.
The model assigns no subsystems; reactions are grouped by the KEGG pathway of their KEGG reaction, so a group may be only a fragment of its pathway. Arrows are two-way because the pipeline did not curate directions.

1. Urea amidohydrolase, EC 3.5.1.5
   2 H(+) + urea + H2O <=> CO(2) + 2 NH4(+)  (intracellular)
   Genes: LOC100277946